Organism: Blastopirellula marina. Proteins placed by automatic annotation (unreviewed entries).

Sub-pathway: sn-glycerol 3-phosphate from glycerol
Step 1 of 1: glycerol kinase (EC 2.7.1.30). Genes: glpK (C5Y96_21065, A0A2S8F199), glpK (C5Y83_11600, A0A2S8FPU0), glpK (C5Y93_17980, A0A2S8GJN4)
  glycerol + ATP = sn-glycerol 3-phosphate + ADP + H(+) [RHEA:21644]

Pathway: glycerol degradation via glycerol kinase pathway (polyol metabolism) in Blastopirellula marina.
